Lipoprotein biosynthesis (signal peptide cleavage) in Phenylobacterium kunshanense

Class: Protein modification. Proteins placed by automatic annotation (unreviewed entries).

Other members. Genes: lspA (DJ019_19820, A0A328BAQ8)
